# Vancomycin resistance - Shewanella algae
KEGG pathway salg01502
Organism: Shewanella algae (Prokaryotes > Bacteria > other Gammaproteobacteria > Shewanella)
Derived from the reference map by orthology, which does not show that the pathway is active here.
Only part of this genome's gene assignments is listed here.
Class: Human Diseases > Drug resistance: antimicrobial

Vancomycin (VCM) is a glycopeptide antibiotic agent that inhibits the synthesis of peptidolgycan in the production of bacterial cell walls. It is active in most Gram-positive bacteria and acts by binding to the D-Ala-D-Ala C-terminus of pentapeptide, thus blocking the addition of subunits to the peptidoglycan backbone. The resistance to VCM was first described among enterococci in the late 1980s in Europe. Subsequently, vancomycin-resistant enteococci (VRE) have been observed in many countries. The genes encoding resistance are carried on plasmids that can tranfer themselves from cell to cell and on tranponsons that can jump from plamids to the chromosome. Up to now, at least six resistance operon types are characterized, namely VanA, VanB, VanC, VanD, VanE and VanG. The VanA and VanB operons are detected on plasmids or in the chromosome, whereas the rest are found in the chromosome. In addition, Streptomyces, which is non-pathogenic, non-glycopeptide-producing actinomycete, also shows high-level resistance to VCM. In Streptomyces, novel genes (vanK and vanJ) are characterized with no counterparts found in the resistance clusters of pathogenic bacteria. The expression of vancomycin resistance pathway is induced by the VanS-VanR two component system, and D-Ala-D-Lac or D-Ala-D-Ser dipsipeptides are formed in place of D-Ala-D-Ala dipeptide. Thus, VCM cannot bind to pentadepsipeptide[D-Lac] or pentadepsipeptide[D-Ser]. The D-Ala-D-Lac variation shows high levels of resistance to VCM, especially in VanA type, wheras the D-Ala-D-Ser variation shows low levels of resistance. The modified pepidoglycan can interact with cross-linking enzymes (PBPs), thus cell wall is successfully formed.

## Genes
  BS332_09460: phospho-N-acetylmuramoyl-pentapeptide-transferase [K01000; EC 2.7.8.13]
